L-leucine biosynthesis in Frankia torreyi

Class: Amino-acid biosynthesis. Proteins placed by automatic annotation (unreviewed entries).

Sub-pathway: L-leucine from 3-methyl-2-oxobutanoate
Step 1 of 4: 2-isopropylmalate synthase (EC 2.3.3.13). Genes: leuA (FF36_03657, A0A0D8BDC0)
  3-methyl-2-oxobutanoate + acetyl-CoA + H2O = (2S)-2-isopropylmalate + CoA + H(+) [RHEA:21524]
Step 2 of 4: 3-isopropylmalate dehydratase (EC 4.2.1.33). Genes: leuC (FF36_03641, A0A0D8BCX8), leuD (FF36_03640, A0A0D8BDA7)
  (2R,3S)-3-isopropylmalate = (2S)-2-isopropylmalate [RHEA:32287]
Step 4 of 4: branched-chain-amino-acid transaminase (EC 2.6.1.42). Genes: ilvE (FF36_03653, A0A0D8BCY8)
  L-isoleucine + 2-oxoglutarate = (S)-3-methyl-2-oxopentanoate + L-glutamate [RHEA:24801]
  L-leucine + 2-oxoglutarate = 4-methyl-2-oxopentanoate + L-glutamate [RHEA:18321]
  L-valine + 2-oxoglutarate = 3-methyl-2-oxobutanoate + L-glutamate [RHEA:24813]
